A KEGG organism pathway
Organism: Candidatus Paraluminiphilus aquimaris (Prokaryotes > Bacteria > other Gammaproteobacteria > Paraluminiphilus)
Derived from the reference map by orthology, which does not show that the pathway is active here.

[Reaction sequence 1 (genes listed for only part of it)]
1. UDP-N-acetyl-alpha-D-glucosamine => UDP-3-O-(3-hydroxytetradecanoyl)-N-acetylglucosamine. (3R)-3-Hydroxytetradecanoyl-[acyl-carrier protein] + UDP-N-acetyl-alpha-D-glucosamine <=> Acyl-carrier protein + UDP-3-O-(3-hydroxytetradecanoyl)-N-acetylglucosamine (R04567, EC 2.3.1.129). Catalysed by UDP-N-acetylglucosamine acyltransferase: E0F26_11620.
2. UDP-3-O-(3-hydroxytetradecanoyl)-N-acetylglucosamine => UDP-3-O-(3-hydroxytetradecanoyl)-D-glucosamine. UDP-3-O-(3-hydroxytetradecanoyl)-N-acetylglucosamine + H2O <=> UDP-3-O-(3-hydroxytetradecanoyl)-D-glucosamine + Acetate (R04587, EC 3.5.1.108). Catalysed by UDP-3-O-[3-hydroxymyristoyl] N-acetylglucosamine deacetylase: E0F26_11990.
3. UDP-3-O-(3-hydroxytetradecanoyl)-D-glucosamine => UDP-2,3-bis(3-hydroxytetradecanoyl)glucosamine. UDP-3-O-(3-hydroxytetradecanoyl)-D-glucosamine + (3R)-3-Hydroxytetradecanoyl-[acyl-carrier protein] <=> UDP-2,3-bis(3-hydroxytetradecanoyl)glucosamine + Acyl-carrier protein (R04550, EC 2.3.1.191). Catalysed by UDP-3-O-[3-hydroxymyristoyl] glucosamine N-acyltransferase: lpxD (E0F26_11630).
4. UDP-2,3-bis(3-hydroxytetradecanoyl)glucosamine => Lipid X. UDP-2,3-bis(3-hydroxytetradecanoyl)glucosamine + H2O <=> UMP + Lipid X (R04549, EC 3.6.1.54). Catalysed by UDP-2,3-diacylglucosamine hydrolase: E0F26_08405.
5. UDP-2,3-bis(3-hydroxytetradecanoyl)glucosamine + Lipid X => Lipid A disaccharide. UDP-2,3-bis(3-hydroxytetradecanoyl)glucosamine + Lipid X <=> UDP + Lipid A disaccharide (R04606, EC 2.4.1.182). Catalysed by lipid-A-disaccharide synthase: lpxB (E0F26_11615).
6. Lipid A disaccharide => 2,3,2'3'-Tetrakis(3-hydroxytetradecanoyl)-D-glucosaminyl-1,6-beta-D-glucosamine 1,4'-bisphosphate. ATP + Lipid A disaccharide <=> ADP + 2,3,2'3'-Tetrakis(3-hydroxytetradecanoyl)-D-glucosaminyl-1,6-beta-D-glucosamine 1,4'-bisphosphate (R04657, EC 2.7.1.130). Catalysed by tetraacyldisaccharide 4'-kinase: E0F26_08695.
7. 2,3,2'3'-Tetrakis(3-hydroxytetradecanoyl)-D-glucosaminyl-1,6-beta-D-glucosamine 1,4'-bisphosphate => 3-Deoxy-D-manno-octulosonyl-lipid IV(A). 2,3,2'3'-Tetrakis(3-hydroxytetradecanoyl)-D-glucosaminyl-1,6-beta-D-glucosamine 1,4'-bisphosphate + CMP-3-deoxy-D-manno-octulosonate <=> 3-Deoxy-D-manno-octulosonyl-lipid IV(A) + CMP (R04658, EC 2.4.99.12). Catalysed by 3-deoxy-D-manno-octulosonic-acid transferase: E0F26_02985.
8. 3-Deoxy-D-manno-octulosonyl-lipid IV(A) => KDO2-lipid IVA. 3-Deoxy-D-manno-octulosonyl-lipid IV(A) + CMP-3-deoxy-D-manno-octulosonate <=> KDO2-lipid IVA + CMP (R05074, EC 2.4.99.13). Catalysed by 3-deoxy-D-manno-octulosonic-acid transferase: E0F26_02985.
9. KDO2-lipid IVA => Lauroyl-KDO2-lipid IV(A). Dodecanoyl-[acyl-carrier protein] + KDO2-lipid IVA <=> Lauroyl-KDO2-lipid IV(A) + Acyl-carrier protein (R05146, EC 2.3.1.241). Catalysed by Kdo2-lipid IVA lauroyltransferase/acyltransferase: E0F26_02775, E0F26_11740.
10. Lauroyl-KDO2-lipid IV(A) => KDO2-lipid A. Reaction R05075. No gene is listed for this step.

[Further reactions]
D-Arabinose 5-phosphate => 3-Deoxy-D-manno-octulosonate 8-phosphate. 3-Deoxy-D-manno-octulosonate 8-phosphate + Orthophosphate <=> Phosphoenolpyruvate + D-Arabinose 5-phosphate + H2O (R03254, EC 2.5.1.55). Catalysed by 2-dehydro-3-deoxyphosphooctonate aldolase (KDO 8-P synthase): kdsA (E0F26_05920), kdsA (E0F26_07790).
3-Deoxy-D-manno-octulosonate 8-phosphate => 3-Deoxy-D-manno-octulosonate. 3-Deoxy-D-manno-octulosonate 8-phosphate + H2O <=> 3-Deoxy-D-manno-octulosonate + Orthophosphate (R03350, EC 3.1.3.45). Catalysed by 3-deoxy-D-manno-octulosonate 8-phosphate phosphatase (KDO 8-P phosphatase): E0F26_05925, E0F26_12180.
3-Deoxy-D-manno-octulosonate => CMP-3-deoxy-D-manno-octulosonate. CTP + 3-Deoxy-D-manno-octulosonate <=> Diphosphate + CMP-3-deoxy-D-manno-octulosonate (R03351, EC 2.7.7.38). Catalysed by 3-deoxy-manno-octulosonate cytidylyltransferase (CMP-KDO synthetase): kdsB (E0F26_05930), kdsB (E0F26_08700).
Sedoheptulose 7-phosphate <=> D-glycero-beta-D-manno-Heptose 7-phosphate (R05645, EC 5.3.1.28). Catalysed by D-sedoheptulose 7-phosphate isomerase: E0F26_09295, E0F26_12090.
D-glycero-beta-D-manno-Heptose 7-phosphate => D-glycero-beta-D-manno-Heptose 1,7-bisphosphate. ATP + D-glycero-beta-D-manno-Heptose 7-phosphate <=> ADP + D-glycero-beta-D-manno-Heptose 1,7-bisphosphate (R05646, EC 2.7.1.167). Catalysed by D-beta-D-heptose 7-phosphate kinase / D-beta-D-heptose 1-phosphate adenosyltransferase: hldE (E0F26_09270).
D-glycero-beta-D-manno-Heptose 1,7-bisphosphate => D-glycero-beta-D-manno-Heptose 1-phosphate. D-glycero-beta-D-manno-Heptose 1,7-bisphosphate + H2O <=> D-glycero-beta-D-manno-Heptose 1-phosphate + Orthophosphate (R05647, EC 3.1.3.82). Catalysed by D-glycero-D-manno-heptose 1,7-bisphosphate phosphatase: E0F26_09290.
D-glycero-beta-D-manno-Heptose 1-phosphate => ADP-D-glycero-beta-D-manno-heptose. ATP + D-glycero-beta-D-manno-Heptose 1-phosphate <=> Diphosphate + ADP-D-glycero-beta-D-manno-heptose (R05644, EC 2.7.7.70). Catalysed by D-beta-D-heptose 7-phosphate kinase / D-beta-D-heptose 1-phosphate adenosyltransferase: hldE.
Sedoheptulose 7-phosphate <=> D-glycero-alpha-D-manno-Heptose 7-phosphate (R09769, EC 5.3.1.28). Catalysed by D-sedoheptulose 7-phosphate isomerase: E0F26_09295, E0F26_12090.
D-glycero-alpha-D-manno-Heptose 1,7-bisphosphate => D-glycero-alpha-D-manno-Heptose 1-phosphate. D-glycero-alpha-D-manno-Heptose 1,7-bisphosphate + H2O <=> D-glycero-alpha-D-manno-Heptose 1-phosphate + Orthophosphate (R09771, EC 3.1.3.83). Catalysed by D-glycero-D-manno-heptose 1,7-bisphosphate phosphatase: E0F26_09290.
Octadecanoyl-[acyl-carrier protein] + H. pylori KDO2-lipid IVA <=> Stearoyl-KDO2-lipid IVA + Acyl-carrier protein (R12193, EC 2.3.1.-). Catalysed by Kdo2-lipid IVA lauroyltransferase/acyltransferase: E0F26_02775, E0F26_11740.
D-Arabinose 5-phosphate <=> D-Ribulose 5-phosphate (R01530, EC 5.3.1.13). Catalysed by arabinose-5-phosphate isomerase: E0F26_05935, E0F26_12175.
3-Deoxy-D-manno-octulosonyl-lipid IV(A) + CMP-3-deoxy-D-manno-octulosonate <=> Di[3-deoxy-D-manno-octulosonyl]-lipid IV(A) + CMP (R06285, EC 2.4.99.13). Catalysed by 3-deoxy-D-manno-octulosonic-acid transferase: E0F26_02985.

[Other genes on the map]
E0F26_09275: glycosyltransferase family 9 protein [K02841; EC 2.4.99.23]

This pathway is Lipopolysaccharide biosynthesis - Candidatus Paraluminiphilus aquimaris.
KEGG pathway paqm00540
Class: Metabolism > Glycan biosynthesis and metabolism
